A KEGG organism pathway
Organism: Sphingomonas sabuli (Prokaryotes > Bacteria > Alphaproteobacteria > Sphingomonas)
Genes are placed on KEGG's reference pathway by orthology. The organism may not use every step.
Only part of this genome's gene assignments is listed here.

## Reactions
trans-3-Chloro-2-propene-1-ol => trans-3-Chloroallyl aldehyde. trans-3-Chloro-2-propene-1-ol + NAD+ <=> trans-3-Chloroallyl aldehyde + NADH + H+ (R05233, EC 1.1.1.1). Catalysed by S-(hydroxymethyl)glutathione dehydrogenase / alcohol dehydrogenase: H8M03_09290.
cis-3-Chloro-2-propene-1-ol => cis-3-Chloroallyl aldehyde. cis-3-Chloro-2-propene-1-ol + NAD+ <=> cis-3-Chloroallyl aldehyde + NADH + H+ (R05234, EC 1.1.1.1). Catalysed by S-(hydroxymethyl)glutathione dehydrogenase / alcohol dehydrogenase: H8M03_09290.

The pathway described above: Chloroalkane and chloroalkene degradation - Sphingomonas sabuli
KEGG pathway ssau00625
Class: Metabolism > Xenobiotics biodegradation and metabolism
